XMP biosynthesis via de novo pathway in Natrialba asiatica DSM 12278

Class: Purine metabolism. Proteins placed by automatic annotation (unreviewed entries).

Sub-pathway: XMP from IMP
Step 1 of 1: IMP dehydrogenase (EC 1.1.1.205). Genes: guaB (C481_08451, M0AZ30)
  IMP + NAD(+) + H2O = XMP + NADH + H(+) [RHEA:11708]
